Organism: Rattus rattus
Source: Rat Genome Database Pathway Ontology annotations
Evidence codes: ISO sequence orthology

Genes annotated directly: ISO from SMPDB (39):
- Inpp5d (inositol polyphosphate-5-phosphatase D)
- Plcg1 (phospholipase C gamma 1)
- Lcp2 (lymphocyte cytosolic protein 2)
- Pik3ca (phosphatidylinositol-4,5-bisphosphate 3-kinase catalytic subunit alpha)
- Ms4a2 (membrane spanning 4-domains A2)
- Rac1 (Rac family small GTPase 1)
- Pik3r1 (phosphoinositide-3-kinase regulatory subunit 1)
- Akt1 (AKT serine/threonine kinase 1)
- Map2k1 (mitogen-activated protein kinase kinase 1)
- Map2k6 (mitogen-activated protein kinase kinase 6)
- Pla2g4a (phospholipase A2 group IVA)
- Pdk1 (pyruvate dehydrogenase kinase 1)
- Vav3 (vav guanine nucleotide exchange factor 3)
- Hras (HRas proto-oncogene, GTPase)
- Sos1 (SOS Ras/Rac guanine nucleotide exchange factor 1)
- Gab2 (GRB2 associated binding protein 2)
- Btk (Bruton tyrosine kinase)
- Fcer1a (Fc fragment of IgE receptor Ia)
- Map2k2 (mitogen-activated protein kinase kinase 2)
- Csf2 (colony stimulating factor 2)
- Nras (NRAS proto-oncogene, GTPase)
- Prkca (protein kinase C alpha)
- Syk (spleen associated tyrosine kinase)
- Mapk8 (mitogen-activated protein kinase 8)
- Map2k4 (mitogen-activated protein kinase kinase 4)
- Raf1 (Raf-1 proto-oncogene, serine/threonine kinase)
- Fyn (FYN proto-oncogene, Src family tyrosine kinase)
- Kras (KRAS proto-oncogene, GTPase)
- Map2k7 (mitogen-activated protein kinase kinase 7)
- Il13 (interleukin 13)
- Il4 (interleukin 4)
- Il5 (interleukin 5)
- Lat (linker for activation of T cells)
- Mapk1 (mitogen-activated protein kinase 1)
- Grb2 (growth factor receptor bound protein 2)
- Mapk14 (mitogen-activated protein kinase 14)
- Fcer1g (Fc fragment of IgE receptor Ig)
- Tnf (tumor necrosis factor)
- Lyn (LYN proto-oncogene, Src family tyrosine kinase)

Pathway: Fc epsilon receptor mediated signaling pathway
The signaling cascade initiated by an activated Fc epsilon receptor. Fc receptors are classified by the type of antibody they recognize; thus, Fc epsilon receptors bind IgE antibody.
Identifier: PW:0001151
Parent terms: is a Fc receptor mediated signaling pathway
